# Propanoate metabolism - Crocosphaera watsonii
KEGG pathway cwa00640
Organism: Crocosphaera watsonii (Prokaryotes > Bacteria > Cyanobacteriota > Crocosphaera)
Derived from the reference map by orthology, which does not show that the pathway is active here.
Class: Metabolism > Carbohydrate metabolism

Reactions:
- (Z)-But-2-ene-1,2,3-tricarboxylate <=> (2S,3R)-3-Hydroxybutane-1,2,3-tricarboxylate. (2S,3R)-3-Hydroxybutane-1,2,3-tricarboxylate <=> (Z)-But-2-ene-1,2,3-tricarboxylate + H2O (R04425, EC 4.2.1.99). Catalysed by aconitate hydratase 2 / 2-methylisocitrate dehydratase: CwatDRAFT_6652.
- Propanoyl-CoA <=> Propionyladenylate. Propionyladenylate + CoA <=> AMP + Propanoyl-CoA (R00926, EC 6.2.1.1). Catalysed by acetyl-CoA synthetase: CwatDRAFT_5663.
- Propionyladenylate <=> Propanoate. ATP + Propanoate <=> Diphosphate + Propionyladenylate (R01354, EC 6.2.1.1). Catalysed by acetyl-CoA synthetase: CwatDRAFT_5663.
- Propanoyl phosphate <=> Propanoyl-CoA. Propanoyl-CoA + Orthophosphate <=> Propanoyl phosphate + CoA (R00921, EC 2.3.1.8). Catalysed by phosphate acetyltransferase: CwatDRAFT_1369.
- Enzyme N6-(dihydrolipoyl)lysine => Enzyme N6-(lipoyl)lysine. Enzyme N6-(dihydrolipoyl)lysine + NAD+ <=> Enzyme N6-(lipoyl)lysine + NADH + H+ (R07618, EC 1.8.1.4). Catalysed by dihydrolipoyl dehydrogenase: CwatDRAFT_2494.
- Propanoate <=> Propanoyl phosphate. ATP + Propanoate <=> ADP + Propanoyl phosphate (R01353, EC 2.7.2.1). Catalysed by acetate kinase: CwatDRAFT_2250.
- Acetyl-CoA => Malonyl-CoA. ATP + Acetyl-CoA + HCO3- <=> ADP + Orthophosphate + Malonyl-CoA (R00742, EC 6.4.1.2). Catalysed by acetyl-CoA carboxylase, biotin carboxylase subunit: CwatDRAFT_3194; acetyl-CoA carboxylase carboxyl transferase subunit alpha: CwatDRAFT_1404; acetyl-CoA carboxylase carboxyl transferase subunit beta: CwatDRAFT_6124; acetyl-CoA carboxylase biotin carboxyl carrier protein: CwatDRAFT_4729.
- Succinate <=> Succinyl-CoA. ATP + Succinate + CoA <=> ADP + Orthophosphate + Succinyl-CoA (R00405, EC 6.2.1.5). Catalysed by succinyl-CoA synthetase alpha subunit: CwatDRAFT_0814; succinyl-CoA synthetase beta subunit: CwatDRAFT_0813.

Compounds on the reference map, across all species:
Acetyl-CoA; Succinate; Thiamin diphosphate; Malonyl-CoA; Succinyl-CoA; beta-Alanine; Propanoyl-CoA; 2-Oxobutanoate; Glycerone phosphate; Propanoate; (S)-Lactate; 3-Oxopropanoate; (S)-Lactaldehyde; Propanal; Acrylic acid; Methylglyoxal; Propane-1,2-diol; (S)-Methylmalonyl-CoA; Propynoate; Lactoyl-CoA; Propenoyl-CoA; 3-Hydroxypropanoate; (R)-Methylmalonyl-CoA; Methylmalonate; 2-Methylcitrate; beta-Alanyl-CoA; Propanoyl phosphate; (Z)-But-2-ene-1,2,3-tricarboxylate; (2S,3R)-3-Hydroxybutane-1,2,3-tricarboxylate; Hydroxyacetone; 3-Hydroxypropionyl-CoA; Propane-1-ol; Propionyladenylate; 2-Hydroxybutanoic acid; 3-Oxopropionyl-CoA; (S)-Methylmalonate semialdehyde; Enzyme N6-(lipoyl)lysine; Enzyme N6-(dihydrolipoyl)lysine; 2-(alpha-Hydroxypropyl)thiamine diphosphate; Enzyme N6-(S-propyldihydrolipoyl)lysine; 2-Methyl-trans-aconitate

Related pathways:
- Glycolysis / Gluconeogenesis; Citrate cycle (TCA cycle); Glycine, serine and threonine metabolism; Cysteine and methionine metabolism; Valine, leucine and isoleucine degradation; beta-Alanine metabolism; Pyruvate metabolism; C5-Branched dibasic acid metabolism; Pantothenate and CoA biosynthesis
